A KEGG organism pathway
Organism: Yersinia kristensenii (Prokaryotes > Bacteria > Enterobacteria > Yersinia)
Derived from the reference map by orthology, which does not show that the pathway is active here.

Reactions
- Lactosylceramide => Glucosylceramide. Lactosylceramide + H2O <=> Glucosylceramide + D-Galactose (R03355, EC 3.2.1.23). Catalysed by beta-galactosidase: HRD70_18100.
- Gangliotriaosylceramide-II3 sulfate => Lactosylceramide sulfate. Gangliotriaosylceramide-II3 sulfate + H2O <=> Lactosylceramide sulfate + N-Acetyl-D-galactosamine (R12963, EC 3.2.1.52). Catalysed by hexosaminidase: HRD70_19860.
- Globoside => alpha-D-Galactosyl-(1->4)-beta-D-galactosyl-(1->4)-beta-D-glucosyl-(1<->1)-ceramide. alpha-D-Galactosyl-(1->4)-beta-D-galactosyl-(1->4)-beta-D-glucosyl-(1<->1)-ceramide + N-Acetyl-D-galactosamine <=> Globoside + H2O (R04184, EC 3.2.1.52). Catalysed by hexosaminidase: HRD70_19860.
- N-Acetyl-D-galactosaminyl-(N-acetylneuraminyl)-D-galactosyl-D-glucosylceramide => GM3. N-Acetyl-D-galactosaminyl-(N-acetylneuraminyl)-D-galactosyl-D-glucosylceramide + H2O <=> GM3 + N-Acetyl-D-galactosamine (R04586, EC 3.2.1.52). Catalysed by hexosaminidase: HRD70_19860.
- GA2 => Lactosylceramide. GA2 + H2O <=> Lactosylceramide + N-Acetyl-D-galactosamine (R03492, EC 3.2.1.52). Catalysed by hexosaminidase: HRD70_19860.

The pathway described above: Sphingolipid metabolism - Yersinia kristensenii
KEGG pathway yki00600
Class: Metabolism > Lipid metabolism
